Hormone signaling, transport, and metabolism

Organism: Zea mays
Source: Plant Reactome R-ZMA-2744341

Inferred computationally, by protein orthology, from the curated rice pathway; names of forms and residue numbers follow that pathway's proteins.

Part of: Metabolism and regulation
Contains the pathways:
- Strigolactone biosynthesis (followed by: Strigolactone signaling)
- Strigolactone signaling
- IAA biosynthesis I
- IAA biosynthesis II
- IAA biosynthesis VI (via indole-3-acetamide)
- Brassinosteroid biosynthesis II
- Cytokinins 7-N-glucoside biosynthesis
- Cytokinins 9-N-glucoside biosynthesis
- Cytokinins-O-glucoside biosynthesis
- Jasmonic acid biosynthesis
- Jasmonic acid signaling
- GA12 biosynthesis
- Gibberellin biosynthesis I (non C-3, non C-13 hydroxylation)
- Gibberellin biosynthesis II (early C-3 hydroxylation)
- Gibberellin biosynthesis III (early C-13 hydroxylation)
- ABA biosynthesis and mediated signaling
- Abscisic acid homeostasis
- Ethylene biosynthesis and signaling
- Brassinosteroid signaling
- Gibberellin signaling
- Salicylic acid signaling
- Auxin signalling
- Auxin transport

Members (sub-pathways included) (380): ABP4, AO1, AO2, ARF21, ARF28, AUX13, AUX27, AUX6, CCD7, CCD8, CK1, CYP88A1, HDA108, LG2, LOC100191179, LOC100191189, LOC100191257, LOC100191280, LOC100191566, LOC100191581, LOC100191728, LOC100191730, LOC100191754, LOC100191784, LOC100191787, LOC100191838, LOC100191919, LOC100191972, LOC100192575, LOC100192777, LOC100192827, LOC100192876, LOC100193185, LOC100193303, LOC100193660, LOC100193682, LOC100193694, LOC100193888, LOC100193994, LOC100194073, LOC100194109, LOC100194237, LOC100194360, LOC100216639, LOC100216649, LOC100216730, LOC100216731, LOC100216929, LOC100217270, LOC100272504, LOC100272511, LOC100272642, LOC100272668, LOC100272716, LOC100272765, LOC100273049, LOC100273108, LOC100273134, LOC100273501, LOC100273544, LOC100273866, LOC100274015, LOC100274316, LOC100274355, LOC100274370, LOC100274380, LOC100274398, LOC100274571, LOC100274580, LOC100275708, LOC100275788, LOC100276383, LOC100276585, LOC100276617, LOC100277272, LOC100277925, LOC100278153, LOC100278452, LOC100278846, LOC100279287, LOC100279319, LOC100279417, LOC100279481, LOC100279491, LOC100279510, LOC100279512, LOC100279570, LOC100279632, LOC100279789, LOC100279818, LOC100279822, LOC100279888, LOC100279950, LOC100279981, LOC100280136, LOC100280143, LOC100280173, LOC100280241, LOC100280248, LOC100280367, LOC100280444, LOC100280571, LOC100280590, LOC100280611, LOC100280765, LOC100280912, LOC100280958, LOC100281196, LOC100281302, LOC100281342, LOC100281391, LOC100281448, LOC100281505, LOC100281510, LOC100281591, LOC100281696, LOC100281699, LOC100281739, LOC100281831, LOC100281895, LOC100281912, LOC100281987, LOC100282128, LOC100282302, LOC100282324, LOC100282471, LOC100282511, LOC100282670, LOC100282757, LOC100282827, LOC100282834, LOC100283140, LOC100283192, LOC100283215, LOC100283314, LOC100283352, LOC100283443, LOC100283672, LOC100283745, LOC100283820, LOC100283946, LOC100284059, LOC100284259, LOC100284262, LOC100284268, LOC100284359, LOC100284361, LOC100284383, LOC100284457, LOC100284462, LOC100284479, LOC100284535, LOC100284541, LOC100284557, LOC100284778, LOC100284944, LOC100285136, LOC100285214, LOC100285226, LOC100285505, LOC100285509, LOC100285549, LOC100285594, LOC100285611, LOC100285672, LOC100285687, LOC100285744, LOC100285745, LOC100285747, LOC100285936, LOC100285977, LOC100286080, LOC100286212, LOC100286223, LOC100304074, LOC100304210, LOC100381284, LOC100381549, LOC100381660, LOC100381787, LOC100381829, LOC100381964, LOC100382222, LOC100382268, LOC100382348, LOC100382364, LOC100382859, LOC100382863, LOC100383025, LOC100383078, LOC100383088, LOC100383168, LOC100383226, LOC100383470, LOC100383479, LOC100383517, LOC100383548, LOC100383692, LOC100383776, LOC100384045, LOC100384229, LOC100384328, LOC100384731, LOC100384804, LOC100501354, LOC100501518, LOC100502028, LOC100502387, LOC100502393, LOC100502480, LOC103625828, LOC103626043, LOC103626168, LOC103626996, LOC103627131, LOC103627718, LOC103629639, LOC103629700, LOC103630348, LOC103630574, LOC103630727, LOC103631147, LOC103631817, LOC103631860, LOC103632658, LOC103633023, LOC103633348, LOC103633350, LOC103633580, LOC103633692, LOC103634358, LOC103634444, LOC103634643, LOC103634695, LOC103634803, LOC103634861, LOC103634926, LOC103635001, LOC103635008, LOC103635024, LOC103635896, LOC103635987, LOC103636411, LOC103636459, LOC103636541, LOC103637689, LOC103637824, LOC103637942, LOC103638021, LOC103638584, LOC103638597, LOC103638615, LOC103638892, LOC103639004, LOC103639188, LOC103639316, LOC103639460, LOC103640474, LOC103640762, LOC103641288, LOC103642039, LOC103642166, LOC103642846, LOC103643131, LOC103643291, LOC103643458, LOC103643992, LOC103644157, LOC103644240, LOC103645865, LOC103646045, LOC103646418, LOC103647206, LOC103647411, LOC103647425, LOC103647596, LOC103647946, LOC103648116, LOC103648268, LOC103648441, LOC103649488, LOC103649501, LOC103649531, LOC103649549, LOC103649563, LOC103649624, LOC103649679, LOC103649700, LOC103649824, LOC103649954, LOC103650267, LOC103651075, LOC103651266, LOC103651689, LOC103652265, LOC103653932, LOC103654258, LOC103654608, LOC103654875, LOC103655034, LOC103655219, LOC107521951, LOC107522023, LOC109940164, LOC109942268, LOC109942375, LOC118471935, LOC541694, LOC541800, LOC542093, LOC542094, LOC542144, LOC542145, LOC542194, LOC542198, LOC542199, LOC542224, LOC542232, LOC542285, LOC542291, LOC542376, LOC542407, LOC542618, LOC542697, LOC542739, LOC732784, LOC732821, MAX1b, NAC61, NIT1, OBF3.1, Orphan84, PP2C14, RAD51B, RELK2, VP14, WRKY, WRKY103, WRKY104, WRKY111, WRKY124, WRKY64, WRKY97, ZIM28, ZIM32, ZIM34, Zm00001d005664, Zm00001d005871, Zm00001d007536, Zm00001d009520, Zm00001d017434, Zm00001d018856, Zm00001d020953, Zm00001d021413, Zm00001d022021, Zm00001d023616, Zm00001d025364, Zm00001d033357, Zm00001d034385, Zm00001d034944, Zm00001d053781, Zm00001eb326900, Zm00001eb393150, aoc1, aoc2, bZIP52, d9, gpm925, lox10, lox11, lox7, lox9, opr7, opr8, pdc2, pdc3, rel2, ts1, ub2, ub3